L-valine biosynthesis in Alkalihalobacillus trypoxylicola

Class: Amino-acid biosynthesis. Proteins placed by automatic annotation (unreviewed entries).

Sub-pathway: L-valine from pyruvate
Step 1 of 4: acetolactate synthase (EC 2.2.1.6). Genes: AZF04_05745 (A0A161Q741), AZF04_05750 (A0A162EC79)
  2 pyruvate + H(+) = (2S)-2-acetolactate + CO2 [RHEA:25249]
Step 2 of 4: ketol-acid reductoisomerase (NADP(+)) (EC 1.1.1.86); ketol-acid reductoisomerase [NAD(P)(+)] (EC 1.1.1.383). Genes: ilvC (AZF04_05755, A0A162EC83)
  (2R)-2,3-dihydroxy-3-methylbutanoate + NADP(+) = (2S)-2-acetolactate + NADPH + H(+) [RHEA:22068]
  (2R,3R)-2,3-dihydroxy-3-methylpentanoate + NADP(+) = (S)-2-ethyl-2-hydroxy-3-oxobutanoate + NADPH + H(+) [RHEA:13493]
Step 3 of 4: dihydroxy-acid dehydratase (EC 4.2.1.9). Genes: ilvD (AZF04_05740, A0A161PGD2)
  (2R,3R)-2,3-dihydroxy-3-methylpentanoate = (S)-3-methyl-2-oxopentanoate + H2O [RHEA:27694]
  (2R)-2,3-dihydroxy-3-methylbutanoate = 3-methyl-2-oxobutanoate + H2O [RHEA:24809]
Step 4 of 4: branched-chain-amino-acid transaminase (EC 2.6.1.42). Genes: AZF04_00315 (A0A162F535)
  L-leucine + 2-oxoglutarate = 4-methyl-2-oxopentanoate + L-glutamate [RHEA:18321]
  L-isoleucine + 2-oxoglutarate = (S)-3-methyl-2-oxopentanoate + L-glutamate [RHEA:24801]
  L-valine + 2-oxoglutarate = 3-methyl-2-oxobutanoate + L-glutamate [RHEA:24813]
